Organism: Spirodela polyrhiza
Source: MapMan bin assignment (PLAZA 5.0)

Genes assigned to this bin (1):
- Spipo9G0048300

MapMan bin: Vesicle trafficking > post-Golgi trafficking > vesicle tethering > HOPS/CORVET tethering complexes > CORVET-specific component VPS3
Identifier: 22.3.4.9.7
Parent bin: Vesicle trafficking > post-Golgi trafficking > vesicle tethering > HOPS/CORVET tethering complexes
